Thiamine biosynthesis in Litorivicinus lipolyticus IMCC 1097

Genome GCF_009650135.1 (Gammaproteobacteria); 5 of 11 orthologous groups present.

- ThiD, Hydroxymethylpyrimidine/phosphomethylpyrimidine kinase (COG0351; EC 2.7.1.49;EC 2.7.4.7): GH975_RS11070 (WP_153714578.1, 269 aa)
  4-amino-5-hydroxymethyl-2-methylpyrimidine + ATP = 4-amino-2-methyl-5-(phosphooxymethyl)pyrimidine + ADP + H(+); 4-amino-2-methyl-5-(phosphooxymethyl)pyrimidine + ATP = 4-amino-2-methyl-5-(diphosphooxymethyl)pyrimidine + ADP
- ThiS, Sulfur carrier protein ThiS (COG2104): GH975_RS08600 (WP_153714129.1, 750 aa)
- ThiE, Thiamine monophosphate synthase (COG0352; EC 2.5.1.3): GH975_RS11065 (WP_153714577.1, 210 aa)
  (1) 2-[(2R,5Z)-2-carboxy-4-methylthiazol-5(2H)-ylidene]ethyl phosphate + 4-amino-2-methyl-5-(diphosphooxymethyl)pyrimidine + 2 H(+) = thiamine phosphate + CO2 + diphosphate. (2) 2-(2-carboxy-4-methylthiazol-5-yl)ethyl phosphate + 4-amino-2-methyl-5-(diphosphooxymethyl)pyrimidine + 2 H(+) = thiamine phosphate + CO2 + diphosphate. (3) 4-methyl-5-(2-phosphooxyethyl)-thiazole + 4-amino-2-methyl-5-(diphosphooxymethyl)pyrimidine + H(+) = thiamine phosphate + diphosphate
- ThiM, Hydroxyethylthiazole kinase (COG2145; EC 2.7.1.50): GH975_RS11060 (WP_153714576.1, 259 aa)
  5-(2-hydroxyethyl)-4-methylthiazole + ATP = 4-methyl-5-(2-phosphooxyethyl)-thiazole + ADP + H(+)
- ThiN, Thiamine pyrophosphokinase (COG1564; EC 2.7.6.2): GH975_RS08995 (WP_170272606.1, 201 aa)
  thiamine + ATP = thiamine diphosphate + AMP + H(+)
Not found in this genome: ThiC (COG0422), ThiI (COG0301), ThiG (COG2022), ThiH (COG1060), ThiL (COG0611), ThiR (COG1992)
